Pathway: Carbapenem biosynthesis - Burkholderiales bacterium YL45
KEGG pathway bbay00332
Organism: Burkholderiales bacterium YL45 (Prokaryotes > Bacteria > Betaproteobacteria > unclassified Burkholderiales)
Projected from a reference pathway through KEGG orthologs, so not all of it need apply to this organism.
Class: Metabolism > Biosynthesis of other secondary metabolites

Reactions:
L-Glutamate => L-Glutamyl 5-phosphate. ATP + L-Glutamate <=> ADP + L-Glutamyl 5-phosphate (R00239, EC 2.7.2.11). Catalysed by glutamate 5-kinase: A4V04_11590.
L-Glutamyl 5-phosphate => L-Glutamate 5-semialdehyde. L-Glutamate 5-semialdehyde + Orthophosphate + NADP+ <=> L-Glutamyl 5-phosphate + NADPH + H+ (R03313, EC 1.2.1.41). Catalysed by glutamate-5-semialdehyde dehydrogenase: A4V04_04925.
